ABA biosynthesis and mediated signaling

Organism: Actinidia chinensis
Source: Plant Reactome R-ACH-3899368

Inferred computationally, by protein orthology, from the curated rice pathway; names of forms and residue numbers follow that pathway's proteins.

Part of: Hormone signaling, transport, and metabolism
Child pathways:
- Abscisic acid biosynthesis
- Abscisic acid (ABA) mediated signaling

Members (sub-pathways included) (32): CEY00_Acc01626, CEY00_Acc02873, CEY00_Acc03739, CEY00_Acc06051, CEY00_Acc06453, CEY00_Acc06985, CEY00_Acc07206, CEY00_Acc09115, CEY00_Acc09261, CEY00_Acc10875, CEY00_Acc11393, CEY00_Acc12367, CEY00_Acc12656, CEY00_Acc12786, CEY00_Acc12985, CEY00_Acc13541, CEY00_Acc16340, CEY00_Acc16341, CEY00_Acc16363, CEY00_Acc16452, CEY00_Acc19200, CEY00_Acc20993, CEY00_Acc21143, CEY00_Acc21311, CEY00_Acc21754, CEY00_Acc23353, CEY00_Acc25841, CEY00_Acc26525, CEY00_Acc27744, CEY00_Acc28884, CEY00_Acc31028, CEY00_Acc33731